# RNA biosynthesis > RNA polymerase II-dependent transcription > transcription initiation > TFIIh basal transcription factor complex > core module > component TFB4

Organism: Solanum lycopersicum
Source: MapMan bin assignment (PLAZA 5.0)

Genes assigned to this bin (1):
- LOC101258663 (general transcription and DNA repair factor IIH subunit TFB4)

Identifier: 15.3.3.5.1.6
Parent bin: RNA biosynthesis > RNA polymerase II-dependent transcription > transcription initiation > TFIIh basal transcription factor complex > core module
